Organism: Lachnotalea glycerini. Proteins placed by automatic annotation (unreviewed entries).

Other members. Genes: efp (CG710_005450, A0A255IEE7)

Pathway: polypeptide chain elongation (protein biosynthesis) in Lachnotalea glycerini.
